Dekkera_bruxellensis (Yeast-Species-GEMs, originalModels): Exchange and demand reactions
Organism: Brettanomyces bruxellensis
246 reactions.

Boundary reactions, extracellular, leaves the system: (1->3)-beta-D-glucan; (R)-carnitine; (R)-lactate; (R)-mevalonate; (R)-pantothenate; (R,R)-2,3-butanediol; (S)-3-methyl-2-oxopentanoate; (S)-lactate; (S)-malate; 1-(sn-glycero-3-phospho)-1D-myo-inositol; 1-acylglycerophosphocholine; 2'-deoxyadenosine; 2'-deoxyguanosine; 2'-deoxyinosine; 2'-deoxyuridine; 2-isopropylmalate; 2-methylbutanal; 2-methylbutanol; 2-methylbutyl acetate; 2-oxoglutarate; 2-phenylethanol; 3-methylbutanal; 4-aminobenzoate; 5-aminolevulinate; 5-formyltetrahydrofolic acid; 7,8-diaminononanoate; 8-amino-7-oxononanoate; 9H-xanthine; acetaldehyde; acetate; adenine; adenosine 3',5'-bismonophosphate; adenosine; allantoate; allantoin; trehalose; alpha-D-glucosamine 6-phosphate; biotin; carbon dioxide; choline; citrate; cytidine; cytosine; D-arabinose; D-fructose; D-galactose; D-galacturonate; D-glucitol; D-mannose; D-ribose; D-xylose; decanoate; deoxycytidine; dTTP; episterol; ergosterol; ethanol; ethanolamine; ethyl acetate; fecosterol; FMN; folate; formate; fumarate; gamma-aminobutyrate; glutathione disulfide; glutathione; glycerol; L-glycine; glycolaldehyde; glyoxylate; guanine; guanosine; hexadecanal; hypoxanthine; indol-3-ylacetaldehyde; inosine; isoamyl acetate; isoamylol; isobutanol; isobutyl acetate; isobutyraldehyde; L-alanine; L-arabinitol; L-arabinose; L-arginine; L-asparagine; L-aspartate; L-cysteine; L-glucitol; L-glutamate; L-glutamine; L-histidine; L-homoserine; L-isoleucine; L-leucine; L-lysine; L-methionine; L-phenylalanine; L-proline; L-serine; L-sorbose; L-threonine; L-tryptophan; L-tyrosine; L-valine; lanosterol; laurate; maltose; myo-inositol; N,N'-diformyldityrosine; nicotinate; NMN; octanoate; ornithine; oxaloacetate; palmitate; palmitoleate; pectin; phenethyl acetate; phenylacetaldehyde; putrescine; pyridoxine; pyruvate; riboflavin; S-adenosyl-L-methionine; S-methyl-L-methionine; sn-glycero-3-phosphocholine; spermidine; spermine; stearate; succinate; sucrose; sulphite; taurine; TDP; thiamine; TMP; thymidine; tryptophol; uracil; urea; uridine; xanthosine; xylitol; zymosterol; 14-demethyllanosterol; ergosta-5,7,22,24(28)-tetraen-3beta-ol; butyrate; hexanoate.
Boundary reactions, extracellular, leaves the system: oleate; myristate; raffinose; melibiose; cysteamine; methanol; Ala-Gly; 3-oxalomalate(3-); 6-O-alpha-D-glucopyranosyl-D-fructofuranose; 5-dehydro-D-gluconate; D-tagatose; turanose; D-glucose 6-phosphate; alpha-maltotriose; D-glucose 1-phosphate; methyl alpha-D-glucopyranoside; D-Glucosamine; glycerone; Ala-Gln; Ala-Leu; Gly-Gln; Ala-His; Gly-Asn; Ala-Glu; Gly-Met; Ala-Asp; Gly-Glu; Ala-Thr; Met-Ala; L-citrulline; 2-aminobutanoate; choline phosphate; glycerol 1-phosphate; 2-phospho-D-glyceric acid; GMP; 3-phospho-serine; O-phosphonatooxy-D-serine(2-); diphosphate; triphosphate; phosphoenolpyruvate; N(omega)-phospho-L-arginine; carbamoyl phosphate; O-phosphoethanolamine; cysteamine S-phosphate; guanosine 2'-monophosphate; glycerol 2-phosphate(2-); 3'-GMP; 2-phosphoglycolate; 6-phospho-D-gluconate; D-mannose 6-phosphate; 2',3'-cyclic GMP; O(4)-phospho-L-tyrosine; O-phospho-L-threonine; 3-phosphonato-D-glycerate(3-); adenosine 2'-phosphate; 3'-AMP; 2',3'-cyclic AMP; D-mannose 1-phosphate; AMP; N(alpha)-acetyl-L-methionine; L-Methionine S-oxide; 3-sulfino-L-alanine; N-acetyl-L-cysteine; L-cysteate; 2-hydroxyethane-1-sulfonate; acetoacetate; N-acetyl-L-glutamate; UMP; CMP; thymidine 5'-monophosphate; thymidine 3'-monophosphate; cytidine 2'-phosphate; uridine 2'-phosphate; 3'-UMP; 2',3'-cyclic CMP; 2',3'-cyclic UMP.
Boundary reactions, extracellular, both ways: ammonium; D-glucose; H+; iron(2+); oxygen; phosphate; potassium; sodium; sulphate; H2O; chloride; Cu2(+); Mn(2+); Zn(2+); Mg(2+); Ca(2+).
Boundary reactions, extracellular, closed by default: bicarbonate.
Boundary reactions, cytoplasm, leaves the system: biomass.
Boundary reactions, cytoplasm, closed by default: lipid backbone; lipid chain.